EMBL GEMs Clostridium josui JCM 17888: Arginine and proline metabolism
Organism: Clostridium josui JCM 17888
25 reactions and 24 genes.
The model file names no subsystems; reactions are grouped by the subsystem or pathway that their identifiers have in BiGG, VMH, KEGG or MetaCyc, so a group may be only a fragment of its pathway.

reaction | equation | compartment | EC | gene rule | PMID
CBPS: Carbamoyl-phosphate synthase (glutamine-hydrolysing) | 2 ATP + L-Glutamine + H2O + Bicarbonate → 2 ADP + Carbamoyl phosphate + L-Glutamate + 2 H+ + Phosphate | cytosol | 6.3.5.5 | (WP_024832294.1 and WP_024834704.1) or (WP_024832295.1 and WP_024834705.1) or (WP_024834704.1 and WP_024834705.1) | -
OCBT: Ornithine carbamoyltransferase | Carbamoyl phosphate + Ornithine ⇌ L-Citrulline + H+ + Phosphate | cytosol | 2.1.3.3 | WP_024832296.1 | -
ARGSS: Argininosuccinate synthase | L-Aspartate + ATP + L-Citrulline → AMP + N(omega)-(L-Arginino)succinate + H+ + Diphosphate | cytosol | 6.3.4.5 | WP_024831652.1 | -
ARGSL: Argininosuccinate lyase | N(omega)-(L-Arginino)succinate ⇌ L-Arginine + Fumarate | cytosol | 4.3.2.1 | WP_024831653.1 | -
ARGDC: Arginine decarboxylase | L-Arginine + H+ → Agmatine + CO2 | cytosol | 4.1.1.19 | WP_024832804.1 or WP_024832836.1 or WP_024833376.1 | -
AGMT: Agmatinase | Agmatine + H2O → Putrescine + Urea | cytosol | 3.5.3.11 | WP_024831808.1 | -
PTRCTA: Putrescine Transaminase | 2-Oxoglutarate + Putrescine → 4-Aminobutanal + L-Glutamate | cytosol | 2.6.1.82 | WP_024834251.1 | -
ACGS: N-acetylglutamate synthase | Acetyl-CoA + L-Glutamate → N-Acetyl-L-glutamate + CoA + H+ | cytosol | 2.3.1.1 | WP_024831427.1 | -
ACGK: Acetylglutamate kinase | N-Acetyl-L-glutamate + ATP → N-Acetyl-L-glutamyl 5-phosphate + ADP | cytosol | 2.7.2.8 | WP_024832292.1 | -
AGPR: N-acetyl-g-glutamyl-phosphate reductase | N-Acetyl-L-glutamate 5-semialdehyde + NADP+ + Phosphate ⇌ N-Acetyl-L-glutamyl 5-phosphate + H+ + NADPH | cytosol | 1.2.1.38 | WP_024832291.1 | -
ACOTA: Acetylornithine transaminase | N2-Acetyl-L-ornithine + 2-Oxoglutarate ⇌ N-Acetyl-L-glutamate 5-semialdehyde + L-Glutamate | cytosol | 2.6.1.11 | WP_024832293.1 | -
GLU5K: Glutamate 5-kinase | ATP + L-Glutamate → ADP + L-Glutamate 5-phosphate | cytosol | 2.7.2.11 | WP_024832256.1 | -
G5SD: Glutamate-5-semialdehyde dehydrogenase | L-Glutamate 5-phosphate + H+ + NADPH → L-Glutamate 5-semialdehyde + NADP+ + Phosphate | cytosol | 1.2.1.41 | WP_024831986.1 | -
G5SADs: L-glutamate 5-semialdehyde dehydratase (spontaneous) | L-Glutamate 5-semialdehyde → 1-Pyrroline-5-carboxylate + H+ + H2O | cytosol | - | none (spontaneous) | -
P5CR: Pyrroline-5-carboxylate reductase | 1-Pyrroline-5-carboxylate + 2 H+ + NADPH → NADP+ + L-Proline | cytosol | 1.5.1.2 | WP_024834313.1 | -
P5CRx: Pyrroline-5-carboxylate reductase(nadh) | 1-Pyrroline-5-carboxylate + 2 H+ + NADH → NAD+ + L-Proline | cytosol | 1.5.99.8 | WP_024834313.1 | -
G5SD2: Glutamate 5 semialdehyde dehydrogenase | L-Glutamate 5-phosphate + H+ + NADH → L-Glutamate 5-semialdehyde + NAD+ + Phosphate | cytosol | 1.2.1.41 | WP_024831986.1 | -
UNK3: 2-keto-4-methylthiobutyrate transamination | L-Glutamate + 2-keto-4-methylthiobutyrate → 2-Oxoglutarate + L-Methionine | cytosol | 2.6.1.5, 2.6.1.57 | WP_024834302.1 | -
ABTA: 4-aminobutyrate transaminase | 4-Aminobutanoate + 2-Oxoglutarate → L-Glutamate + Succinic semialdehyde | cytosol | 2.6.1.19 | WP_024831260.1 or WP_024832293.1 or WP_081741780.1 | -
ORNTA: Ornithine transaminase | 2-Oxoglutarate + Ornithine → L-Glutamate + L-Glutamate 5-semialdehyde | cytosol | 2.6.1.13 | WP_024832293.1 or WP_024834251.1 | -
MTRK: 5-methylthioribose kinase | 5-Methylthio-D-ribose + ATP → ADP + H+ + 5-Methylthio-5-deoxy-D-ribose 1-phosphate | cytosol | 2.7.1.100 | WP_024831705.1 | -
MTRI: 5-methylthioribose-1-phosphate isomerase | 5-Methylthio-5-deoxy-D-ribose 1-phosphate ⇌ 5-Methylthio-5-deoxy-D-ribulose 1-phosphate | cytosol | 5.3.1.23 | WP_024831704.1 | -
MDRPD: 5-Methylthio-5-deoxy-D-ribulose 1-phosphate dehydratase | 5-Methylthio-5-deoxy-D-ribulose 1-phosphate → H2O + 2,3-diketo-5-methylthio-1-phosphopentane | cytosol | 4.2.1.109 | - | -
DKMPPD: 2,3-diketo-5-methylthio-1-phosphopentane degradation reaction | H2O + O2 + 2,3-diketo-5-methylthio-1-phosphopentane → Formate + 2 H+ + Phosphate + 2-keto-4-methylthiobutyrate | cytosol | - | - | -
ORNDC: Ornithine Decarboxylase | H+ + Ornithine → CO2 + Putrescine | cytosol | 4.1.1.17 | WP_024832836.1 | -

Genes: WP_024831260.1, WP_024832293.1, WP_081741780.1, WP_024832292.1, WP_024831427.1, WP_024831808.1, WP_024832291.1, WP_024832804.1, WP_024832836.1, WP_024833376.1, WP_024831653.1, WP_024831652.1, WP_024832294.1, WP_024834704.1, WP_024832295.1, WP_024834705.1, WP_024831986.1, WP_024832256.1, WP_024831704.1, WP_024831705.1, WP_024832296.1, WP_024834251.1, WP_024834313.1, WP_024834302.1